Beta-alanine biosynthesis in Panicum miliaceum

Class: Amino-acid biosynthesis. Proteins placed by automatic annotation (unreviewed entries).

Other members. Genes: C2845_PM12G26420 (A0A3L6QIK8), C2845_PM11G26500 (A0A3L6RXV3)
